Nicotinate and nicotinamide metabolism in Leptospira sp. mild_001
Subsystem of 2838238.5 (emmamglass/PATHGENN), a genome-scale metabolic model of Leptospira sp. mild_001. It holds 15 reactions and 19 genes.
The model file names no subsystems; reactions are grouped by the subsystem or pathway that their identifiers have in BiGG, VMH, KEGG or MetaCyc, so a group may be only a fragment of its pathway.
The model names genes by KEGG entries, such as rme:Rmet_0810. These are probably homologs, not this organism's own genes.

reaction | equation | compartment | EC | gene rule | PMID
NAD diphosphatase | H2O + NAD => AMP + 2 H+ + Nicotinamide ribonucleotide | cytosol | 3.6.1.22, 3.6.1.9 | pdag:4362423_01603 or rme:Rmet_0810 | -
Nicotinamide ribonucleotide phosphohydrolase | Nicotinamide ribonucleotide + H2O <=> N-Ribosylnicotinamide + Phosphate | cytosol | 3.1.3.5 | lil:LA_3874 or pib:BBD41_29180 | -
Atp:Nicotinamide-Nucleotide Adenylyltransferase, Nucleus | ATP + Nicotinamide ribonucleotide <=> NAD + PPi | cytosol | 2.7.7.1, 2.7.7.18 | vbc:C5Q97_19795 or mfw:mflW37_3950 or lis:LIL_12860 | -
Nicotinamide-D-ribonucleotide amidohydrolase | H2O + Nicotinamide ribonucleotide <=> NH3 + Nicotinate ribonucleotide | cytosol | 3.5.1.42 | lis:LIL_12233 | -
Nicotinate D-ribonucleotide phosphohydrolase | Nicotinate ribonucleotide + H2O => Nicotinate D-ribonucleoside + Phosphate | cytosol | 3.1.3.5 | lil:LA_3874 or pib:BBD41_29180 | -
Deamino-NAD+ nucleotidohydrolase | Deamido-NAD + H2O <=> AMP + 2 H+ + Nicotinate ribonucleotide | cytosol | 3.6.1.22, 3.6.1.9 | pdag:4362423_01603 or rme:Rmet_0810 | -
Atp:Nicotinamide-Nucleotide Adenylyltransferase, Nucleus | ATP + Nicotinate ribonucleotide => PPi + Deamido-NAD | cytosol | 2.7.7.1, 2.7.7.18 | vbc:C5Q97_19795 or mfw:mflW37_3950 or lis:LIL_12860 | -
Nad(+) Synthase (Glutamine-Hydrolysing) | H2O + ATP + L-Glutamine + Deamido-NAD => NAD + PPi + AMP + L-Glutamate + 2 H+ | cytosol | 6.3.5.1 | lis:LIL_12556 | -
Nicotinate Phosphoribosyltransferase | PPi + Nicotinate ribonucleotide <=> PRPP + Niacin | cytosol | 2.4.2.11 | aaxa:NCTC10138_01451 | -
nicotinate:cytochrome 6-oxidoreductase (hydroxylating) | 2 Ferricytochrome + H2O + Niacin <=> 2 Ferrocytochrome + 6-Hydroxynicotinate + 2 H+ | cytosol | 1.17.2.1 | pts:CUJ90_21645 | -
Nicotinamide D-Ribonucleotide Phosphoribohydrolase | H2O + Nicotinamide ribonucleotide <=> Nicotinamide + H+ + alpha-D-Ribose 5-phosphate | cytosol | 3.2.2.14 | - | -
Rxnbwi-19.X | ATP + NAD <=> NADP + ADP + H+ | cytosol | 2.7.1.23 | afs:AFR_33235 or pcay:FRD00_27810 | -
L-Aspartate Oxidase | O2 + L-Aspartate => H2O2 + Iminoaspartate | cytosol | 1.4.3.16 | lil:LA_1511 | -
Quinolinate Synthase | Glycerone-phosphate + Iminoaspartate => Quinolinate + 2 H2O + Phosphate + H+ | cytosol | 2.5.1.72 | saga:M5M_19155 or lil:LA_0618 | -
Nad(P)(+) Transhydrogenase (B-Specific) | NAD + NADPH <=> NADH + NADP | cytosol | 1.6.1.1, 1.6.1.2, 1.6.1.3 | lil:LA_0335 or lil:LA_0334 or lil:LA_0052 | -